Glycogen biosynthesis in Aspergillus fijiensis CBS 313.89

Class: Glycan biosynthesis. Proteins placed by automatic annotation (unreviewed entries).

Member: glycogen(starch) synthase (EC 2.4.1.11). Genes: BO72DRAFT_43488 (A0A8G1RSI4)
  [(1->4)-alpha-D-glucosyl](n) + UDP-alpha-D-glucose = [(1->4)-alpha-D-glucosyl](n+1) + UDP + H(+) [RHEA:18549]
Other members. Genes: BO72DRAFT_449533 (A0A8G1W0A2)
